Pathway: Ribosome - Drosophila yakuba
KEGG pathway dya03010
Organism: Drosophila yakuba (Eukaryotes > Animals > Insects > Diptera)
The steps and any description are KEGG's general ones. This genome's genes are matched to them by orthology.
Class: Genetic Information Processing > Translation

Genes
  Dyak_GE10144: uncharacterized protein [K02872]
  Dyak_sop (Dyak_GE10248): sop [K02981]
  Dyak_GE10261: uncharacterized protein [K02916]
  Dyak_GE10319: uncharacterized protein [K17426]
  Dyak_RpS3 (Dyak_GE10368): RpS3 [K02985]
  Dyak_GE10642: uncharacterized protein, isoform A [K02915]
  Dyak_GE10675: uncharacterized protein [K02901]
  Dyak_GE10722: uncharacterized protein [K02978]
  Dyak_GE10822: uncharacterized protein [K17403]
  Dyak_GE10844: uncharacterized protein [K02966]
  Dyak_GE10875: uncharacterized protein [K02963]
  Dyak_GE10894: uncharacterized protein [K17432]
  Dyak_GE10925: uncharacterized protein [K02911]
  Dyak_RpS13 (Dyak_GE11036): RpS13 [K02953]
  Dyak_GE11084: uncharacterized protein [K17436]
  Dyak_GE11107: uncharacterized protein [K02996]
  Dyak_GE11210: uncharacterized protein [K02929]
  Dyak_GE11221: uncharacterized protein [K02983]
  Dyak_GE11277: uncharacterized protein [K02902]
  Dyak_RpS27A (Dyak_GE11312): RpS27A [K02977]
  Dyak_GE11334: uncharacterized protein [K02921]
  Dyak_GE11383: uncharacterized protein [K17402]
  Dyak_RpL19 (Dyak_GE11393): RpL19 [K02885]
  Dyak_GE11421: uncharacterized protein [K27290]
  Dyak_GE11475: uncharacterized protein [K02961]
  Dyak_GE11488: uncharacterized protein [K02924]
  Dyak_GE11518: uncharacterized protein [K17406]
  Dyak_GE11592: uncharacterized protein [K02891]
  Dyak_GE11606: uncharacterized protein [K02922]
  Dyak_GE11634: uncharacterized protein [K02896]
  Dyak_GE11679: uncharacterized protein [K17408]
  Dyak_GE11750: uncharacterized protein [K02914]
  Dyak_RpLP2 (Dyak_GE11806): RpLP2 [K02943]
  Dyak_GE11854: uncharacterized protein [K02974]
  Dyak_GE12050: uncharacterized protein [K02868]
  Dyak_RpS18 (Dyak_GE12097): ribosomal protein S18 [K02964]
  Dyak_GE12161: uncharacterized protein [K17435]
  Dyak_RpL29 (Dyak_GE12188): RpL29 [K02905]
  Dyak_GE12256: uncharacterized protein [K17422]
  Dyak_GE12328: uncharacterized protein [K02973]
  Dyak_GE12332: uncharacterized protein [K02959]
  Dyak_mRpL18 (Dyak_GE12493): mRpL18 [K02881]
  Dyak_GE12572: uncharacterized protein [K17434]
  Dyak_GE12605: uncharacterized protein [K16174]
  Dyak_RpL30 (Dyak_GE12684): RpL30 [K02908]
  Dyak_RpS26 (Dyak_GE12733): RpS26 [K02976]
  Dyak_GE12955: uncharacterized protein [K02889]
  Dyak_RpL9 (Dyak_GE13088): RpL9 [K02940]
  Dyak_GE13378: uncharacterized protein [K17659]
  Dyak_GE13464: uncharacterized protein [K02949]
  Dyak_mRpS28 (Dyak_GE13904): mRpS28 [K17407]
  Dyak_RpL18A (Dyak_GE13987): RpL18A [K02882]
  Dyak_GE13998: uncharacterized protein [K02960]
  Dyak_GE14002: uncharacterized protein [K02956]
  Dyak_GE14054: uncharacterized protein [K02958]
  Dyak_RpL23 (Dyak_GE14240): RpL23 [K02894]
  Dyak_GE14316: uncharacterized protein [K17424]
  Dyak_RpL12 (Dyak_GE14368): RpL12 [K02870]
  Dyak_RpS3A (Dyak_GE14530): RpS3A [K02984]
  Dyak_GE14662: uncharacterized protein [K02967]
  Dyak_GE14710: uncharacterized protein [K02899]
  Dyak_RpL27A (Dyak_GE14714): RpL27A [K02900]
  Dyak_yip6 (Dyak_GE15279): yip6 [K02932]
  Dyak_GE15619: uncharacterized protein [K02989]
  Dyak_RpS14a (Dyak_GE15748): RpS14a [K02955]
  Dyak_GE15749: uncharacterized protein [K02955]
  Dyak_GE15852: uncharacterized protein, isoform B [K02947]
  Dyak_GE16068: uncharacterized protein [K02922]
  Dyak_GE16111: uncharacterized protein [K17404]
  Dyak_RpS15Aa (Dyak_GE16163): RpS15Aa, isoform A [K02957]
  Dyak_GE16356: uncharacterized protein [K02907]
  Dyak_GE16415: uncharacterized protein, isoform A [K02918]
  Dyak_GE16448: uncharacterized protein, isoform A [K02880]
  Dyak_RpL7A (Dyak_GE16459): RpL7A, isoform A [K02936]
  Dyak_GE16502: uncharacterized protein [K29076]
  Dyak_sta (Dyak_GE16523): sta [K02998]
  Dyak_GE16569: uncharacterized protein [K02891]
  Dyak_RpL36 (Dyak_GE16576): RpL36 [K02920]
  Dyak_GE16648: uncharacterized protein [K02864]
  Dyak_RpLP1 (Dyak_GE16802): RpLP1 [K02942]
  Dyak_GE16861: uncharacterized protein [K02913]
  Dyak_GE16944: uncharacterized protein [K02950]
  Dyak_GE16952: uncharacterized protein [K02874]
  Dyak_GE17002: uncharacterized protein [K29076]
  Dyak_GE17031: uncharacterized protein [K17430]
  Dyak_GE17128: uncharacterized protein [K17419]
  Dyak_GE17217: uncharacterized protein [K02906]
  Dyak_GE17223: uncharacterized protein [K17409]
  Dyak_RpS19a (Dyak_GE17282): RpS19a [K02966]
  Dyak_GE17389: uncharacterized protein [K02954]
  Dyak_RpS6 (Dyak_GE17500): RpS6 [K02991]
  Dyak_GE17539: uncharacterized protein [K17439]
  Dyak_GE17623: uncharacterized protein [K02890]
  Dyak_GE17681: uncharacterized protein [K17429]
  Dyak_GE17798: uncharacterized protein [K02979]
  Dyak_GE18186: uncharacterized protein [K02971]
  Dyak_RpL40 (Dyak_GE18276): RpL40 [K02927]
  Dyak_Rack1 (Dyak_GE18331): Rack1 [K14753]
  Dyak_GE18467: uncharacterized protein [K15033; EC 3.1.1.29]
  Dyak_GE18566: uncharacterized protein [K02937]
  Dyak_GE18719: uncharacterized protein [K02895]
  Dyak_GE18842: uncharacterized protein [K02979]
  Dyak_RpL13 (Dyak_GE18887): RpL13 [K02873]
  Dyak_RpL7 (Dyak_GE18904): RpL7 [K02937]
  Dyak_GE18935: uncharacterized protein, isoform A [K02992]
  Dyak_GE18939: uncharacterized protein [K02977]
  Dyak_RpL31 (Dyak_GE19289): RpL31 [K02910]
  Dyak_GE19333: uncharacterized protein [K17423]
  Dyak_GE19365: uncharacterized protein [K02926]
  Dyak_GE19480: uncharacterized protein [K02866]
  Dyak_GE19560: uncharacterized protein [K17412]
  Dyak_GE19574: uncharacterized protein [K02898]
  Dyak_GE19578: uncharacterized protein [K02898]
  Dyak_RpL15 (Dyak_GE19709): RpL15 [K02877]
  Dyak_GE19942: uncharacterized protein [K17405]
  Dyak_GE19994: uncharacterized protein [K17420]
  Dyak_GE20081: uncharacterized protein [K02887]
  Dyak_GE20324: uncharacterized protein [K02938]
  Dyak_GE20339: uncharacterized protein [K17413]
  Dyak_GE20373: uncharacterized protein, isoform A [K02919]
  Dyak_GE20434: uncharacterized protein [K17431]
  Dyak_GE20435: uncharacterized protein, isoform A [K02883]
  Dyak_GE20698: uncharacterized protein, isoform A [K02903]
  Dyak_RpL14 (Dyak_GE20756): RpL14 [K02875]
  Dyak_GE20790: uncharacterized protein [K02935]
  Dyak_RpL23A (Dyak_GE20933): RpL23A [K02893]
  Dyak_GE21072: uncharacterized protein [K02879]
  Dyak_GE21186: uncharacterized protein [K17427]
  Dyak_RpS9 (Dyak_GE21228): RpS9 [K02997]
  Dyak_RpS17 (Dyak_GE21243): RpS17 [K02962]
  Dyak_GE21441: uncharacterized protein [K02990]
  Dyak_GE21711: uncharacterized protein [K02892]
  Dyak_GE21791: uncharacterized protein [K02886]
  Dyak_GE21853: uncharacterized protein, isoform A [K02865]
  Dyak_RpS12 (Dyak_GE21945): RpS12 [K02951]
  Dyak_RpS4 (Dyak_GE21948): RpS4 [K02987]
  Dyak_GE22314: uncharacterized protein [K29077]
  Dyak_GE22516: uncharacterized protein [K02888]
  Dyak_RpLP0 (Dyak_GE22602): RpLP0 [K02941]
  Dyak_GE22709: uncharacterized protein [K29077]
  Dyak_GE22744: uncharacterized protein [K02876]
  Dyak_GE22882: uncharacterized protein [K17410]
  Dyak_GE22920: uncharacterized protein [K02888]
  Dyak_GE23182: uncharacterized protein [K17412]
  Dyak_GE23313: uncharacterized protein [K02934]
  Dyak_GE23400: uncharacterized protein [K02993]
  Dyak_RpL32 (Dyak_GE23418): RpL32, isoform A [K02912]
  Dyak_GE23424: uncharacterized protein [K02979]
  Dyak_GE23728: uncharacterized protein [K17433]
  Dyak_GE23749: uncharacterized protein [K02947]
  Dyak_GE23768: uncharacterized protein [K17401]
  Dyak_RpL4 (Dyak_GE23769): RpL4 [K02930]
  Dyak_GE23892: uncharacterized protein [K02995]
  Dyak_GE24237: uncharacterized protein [K02867]
  Dyak_GE24270: uncharacterized protein [K02865]
  Dyak_GE24280: uncharacterized protein, isoform B [K02946]
  Dyak_GE24297: uncharacterized protein [K02939]
  Dyak_GE24447: uncharacterized protein [K02970]
  Dyak_GE24607: uncharacterized protein [K02948]
  Dyak_GE24623: uncharacterized protein [K02896]
  Dyak_RpS25 (Dyak_GE24638): RpS25 [K02975]
  Dyak_GE24667: uncharacterized protein [K17418]
  Dyak_GE24770: uncharacterized protein, isoform C [K17428]
  Dyak_GE24782: uncharacterized protein [K02915]
  Dyak_GE24843: uncharacterized protein [K02963]
  Dyak_GE25153: uncharacterized protein [K17436]
  Dyak_GE25279: uncharacterized protein [K17425; EC 3.1.26.-]
  Dyak_GE25280: uncharacterized protein [K02917]
  Dyak_RpS20 (Dyak_GE25687): RpS20 [K02969]
  Dyak_GE25693: uncharacterized protein [K02983]
  Dyak_GE25764: uncharacterized protein [K02996]
  Dyak_GE25864: uncharacterized protein [K02863]
  Dyak_GE25893: uncharacterized protein [K02884]
  Dyak_GE25988: uncharacterized protein [K02980]
  Dyak_GE26079: uncharacterized protein, isoform A [K02925]
  Dyak_GE26091: uncharacterized protein [K17421]
  Dyak_GE26314: uncharacterized protein [K17411]
  Dyak_GE26420: uncharacterized protein [K02989]
  Dyak_5SrRNA:GE26467 (Dyak_GE26467): 5S ribosomal RNA [K01981]
  Dyak_5SrRNA:GE26468 (Dyak_GE26468): 5S ribosomal RNA [K01981]
  Dyak_5SrRNA:GE26469 (Dyak_GE26469): 5S ribosomal RNA [K01981]
  Dyak_5SrRNA:GE26470 (Dyak_GE26470): 5S ribosomal RNA [K01981]
  Dyak_5SrRNA:GE26471 (Dyak_GE26471): 5S ribosomal RNA [K01981]
  Dyak_5SrRNA:GE26472 (Dyak_GE26472): 5S ribosomal RNA [K01981]
  Dyak_5SrRNA:GE26473 (Dyak_GE26473): 5S ribosomal RNA [K01981]
  Dyak_5SrRNA:GE26474 (Dyak_GE26474): 5S ribosomal RNA [K01981]
  Dyak_5SrRNA:GE26475 (Dyak_GE26475): 5S ribosomal RNA [K01981]
  Dyak_5SrRNA:GE26476 (Dyak_GE26476): 5S ribosomal RNA [K01981]
  Dyak_5SrRNA:GE26477 (Dyak_GE26477): 5S ribosomal RNA [K01981]
  Dyak_5SrRNA:GE26478 (Dyak_GE26478): 5S ribosomal RNA [K01981]
  Dyak_5SrRNA:GE26479 (Dyak_GE26479): 5S ribosomal RNA [K01981]
  Dyak_5SrRNA:GE26480 (Dyak_GE26480): 5S ribosomal RNA [K01981]
  Dyak_5SrRNA:GE26481 (Dyak_GE26481): 5S ribosomal RNA [K01981]
  Dyak_5SrRNA:GE26482 (Dyak_GE26482): 5S ribosomal RNA [K01981]
  Dyak_5SrRNA:GE26483 (Dyak_GE26483): 5S ribosomal RNA [K01981]
  Dyak_5.8SrRNA:GE26487 (Dyak_GE26487): 5.8S ribosomal RNA [K01986]
  Dyak_5.8SrRNA:GE26488 (Dyak_GE26488): 5.8S ribosomal RNA [K01986]
  Dyak_5.8SrRNA:GE26489 (Dyak_GE26489): 5.8S ribosomal RNA [K01986]
  Dyak_5.8SrRNA:GE26490 (Dyak_GE26490): 5.8S ribosomal RNA [K01986]
  Dyak_5.8SrRNA:GE26491 (Dyak_GE26491): 5.8S ribosomal RNA [K01986]
  Dyak_5.8SrRNA:GE26492 (Dyak_GE26492): 5.8S ribosomal RNA [K01986]
  Dyak_5.8SrRNA:GE26493 (Dyak_GE26493): 5.8S ribosomal RNA [K01986]
  Dyak_5.8SrRNA:GE26494 (Dyak_GE26494): 5.8S ribosomal RNA [K01986]
  Dyak_5SrRNA:GE26495 (Dyak_GE26495): 5S ribosomal RNA [K01981]
  Dyak_5.8SrRNA:GE26497 (Dyak_GE26497): 5.8S ribosomal RNA [K01986]
  Dyak_5.8SrRNA:GE26498 (Dyak_GE26498): 5.8S ribosomal RNA [K01986]
  Dyak_5.8SrRNA:GE26499 (Dyak_GE26499): 5.8S ribosomal RNA [K01986]
  Dyak_5.8SrRNA:GE26500 (Dyak_GE26500): 5.8S ribosomal RNA [K01986]
  Dyak_5.8SrRNA:GE26501 (Dyak_GE26501): 5.8S ribosomal RNA [K01986]
  Dyak_5.8SrRNA:GE26502 (Dyak_GE26502): 5.8S ribosomal RNA [K01986]
  Dyak_5.8SrRNA:GE26503 (Dyak_GE26503): 5.8S ribosomal RNA [K01986]
  Dyak_5.8SrRNA:GE26504 (Dyak_GE26504): 5.8S ribosomal RNA [K01986]
  Dyak_5SrRNA:GE26505 (Dyak_GE26505): 5S ribosomal RNA [K01981]
  Dyak_5SrRNA:GE26506 (Dyak_GE26506): 5S ribosomal RNA [K01981]
  Dyak_5SrRNA:GE26507 (Dyak_GE26507): 5S ribosomal RNA [K01981]
  Dyak_5.8SrRNA:GE26508 (Dyak_GE26508): 5.8S ribosomal RNA [K01986]
  Dyak_5.8SrRNA:GE26509 (Dyak_GE26509): 5.8S ribosomal RNA [K01986]
  Dyak_5.8SrRNA:GE26510 (Dyak_GE26510): 5.8S ribosomal RNA [K01986]
  Dyak_5.8SrRNA:GE26511 (Dyak_GE26511): 5.8S ribosomal RNA [K01986]
  Dyak_5.8SrRNA:GE26513 (Dyak_GE26513): 5.8S ribosomal RNA [K01986]
  Dyak_5.8SrRNA:GE26514 (Dyak_GE26514): 5.8S ribosomal RNA [K01986]
  Dyak_5.8SrRNA:GE26516 (Dyak_GE26516): 5.8S ribosomal RNA [K01986]
  Dyak_5.8SrRNA:GE26517 (Dyak_GE26517): 5.8S ribosomal RNA [K01986]
  Dyak_5.8SrRNA:GE26518 (Dyak_GE26518): 5.8S ribosomal RNA [K01986]
  Dyak_5SrRNA:GE26519 (Dyak_GE26519): 5S ribosomal RNA [K01981]
  Dyak_5SrRNA:GE26520 (Dyak_GE26520): 5S ribosomal RNA [K01981]
  Dyak_5.8SrRNA:GE26521 (Dyak_GE26521): 5.8S ribosomal RNA [K01986]
  Dyak_5SrRNA:GE26522 (Dyak_GE26522): 5S ribosomal RNA [K01981]
  Dyak_5SrRNA:GE26523 (Dyak_GE26523): 5S ribosomal RNA [K01981]
  Dyak_5SrRNA:GE26524 (Dyak_GE26524): 5S ribosomal RNA [K01981]
  Dyak_18SrRNA:GE27279 (Dyak_GE27279): 18S ribosomal RNA [K01979]
  Dyak_28SrRNA:GE27280 (Dyak_GE27280): 28S ribosomal RNA [K01982]
  Dyak_GE27670: uncharacterized protein [K02876]
  Dyak_GE27703: uncharacterized protein [K17418]
  Dyak_GE28028: uncharacterized protein [K02988]
  Dyak_GE28269: uncharacterized protein [K02923]
  Dyak_GE28766: uncharacterized protein [K02969]
  l-rRNA: l-rRNA [K26192]
  s-rRNA: s-rRNA [K26191]
